EMBL GEMs Rubidibacter lacunae KORDI 51 2: Central Metabolism
Organism: Rubidibacter lacunae KORDI 51 2
3 reactions and 4 genes.
The model file names no subsystems; reactions are grouped by the subsystem or pathway that their identifiers have in BiGG, VMH, KEGG or MetaCyc, so a group may be only a fragment of its pathway.

reaction | equation | compartment | EC | gene rule | PMID
Glycerol-3-phosphate dehydrogenase (FAD) | FAD + Glycerol 3-phosphate => Dihydroxyacetone phosphate + FADH2 | cytosol | 1.1.99.5 | WP_022608107.1 | -
Inositol 2-dehydrogenase | Myo-Inositol + NAD+ => H+ + NADH + 2-Inosose | cytosol | 1.1.1.18 | WP_022606772.1 | -
Ribulose-bisphosphate carboxylase | CO2 + H2O + D-Ribulose 1,5-bisphosphate => 2 3-Phospho-D-glycerate + 2 H+ | cytosol | 4.1.1.39 | WP_022606964.1 and WP_022606968.1 | -

Genes: WP_022608107.1, WP_022606772.1, WP_022606964.1, WP_022606968.1